A KEGG organism pathway
Organism: Pseudodesulfovibrio cashew (Prokaryotes > Bacteria > Thermodesulfobacteriota > Pseudodesulfovibrio)
The steps and any description are KEGG's general ones. This genome's genes are matched to them by orthology.

Reaction sequence 1:
1. Chorismate => Anthranilate. Chorismate + Ammonia <=> Anthranilate + Pyruvate + H2O (R00985, EC 4.1.3.27). Catalysed by anthranilate synthase component I: GM415_01320; anthranilate synthase component II: GM415_01325. Alternatively: Chorismate + L-Glutamine <=> Anthranilate + Pyruvate + L-Glutamate (R00986, EC 4.1.3.27). Catalysed by anthranilate synthase component I: GM415_01320; anthranilate synthase component II: GM415_01325.
2. Anthranilate <=> N-(5-Phospho-D-ribosyl)anthranilate. N-(5-Phospho-D-ribosyl)anthranilate + Diphosphate <=> Anthranilate + 5-Phospho-alpha-D-ribose 1-diphosphate (R01073, EC 2.4.2.18). Catalysed by anthranilate phosphoribosyltransferase: trpD (GM415_01330).
3. N-(5-Phospho-D-ribosyl)anthranilate <=> 1-(2-Carboxyphenylamino)-1-deoxy-D-ribulose 5-phosphate (R03509, EC 5.3.1.24). Catalysed by phosphoribosylanthranilate isomerase: GM415_01340.
4. 1-(2-Carboxyphenylamino)-1-deoxy-D-ribulose 5-phosphate <=> Indoleglycerol phosphate. 1-(2-Carboxyphenylamino)-1-deoxy-D-ribulose 5-phosphate <=> Indoleglycerol phosphate + CO2 + H2O (R03508, EC 4.1.1.48). Catalysed by indole-3-glycerol phosphate synthase: GM415_01335.
5. Indoleglycerol phosphate <=> L-Tryptophan. L-Serine + Indoleglycerol phosphate <=> L-Tryptophan + D-Glyceraldehyde 3-phosphate + H2O (R02722, EC 4.2.1.20). Catalysed by tryptophan synthase alpha chain: GM415_01350; tryptophan synthase beta chain: trpB (GM415_01345); tryptophan synthase beta chain: GM415_00890.

Reaction sequence 2 (genes listed for only part of it):
1. Phosphoenolpyruvate + D-Erythrose 4-phosphate => 2-Dehydro-3-deoxy-D-arabino-heptonate 7-phosphate. Reaction R01826. No gene is listed for this step.
2. 2-Dehydro-3-deoxy-D-arabino-heptonate 7-phosphate => 3-Dehydroquinate. Reaction R03083. No gene is listed for this step.
3. 3-Dehydroquinate <=> 3-Dehydroshikimate. 3-Dehydroquinate <=> 3-Dehydroshikimate + H2O (R03084, EC 4.2.1.10). Catalysed by 3-dehydroquinate dehydratase II: GM415_14140.
4. 3-Dehydroshikimate <=> Shikimate. Reaction R02413. No gene is listed for this step.
5. Shikimate => Shikimate 3-phosphate. ATP + Shikimate <=> ADP + Shikimate 3-phosphate (R02412, EC 2.7.1.71). Catalysed by shikimate kinase: GM415_07775, aroL (GM415_16505).
6. Shikimate 3-phosphate <=> 5-O-(1-Carboxyvinyl)-3-phosphoshikimate. Phosphoenolpyruvate + Shikimate 3-phosphate <=> Orthophosphate + 5-O-(1-Carboxyvinyl)-3-phosphoshikimate (R03460, EC 2.5.1.19). Catalysed by 3-phosphoshikimate 1-carboxyvinyltransferase: aroA (GM415_01310), GM415_07070.
7. 5-O-(1-Carboxyvinyl)-3-phosphoshikimate => Chorismate. 5-O-(1-Carboxyvinyl)-3-phosphoshikimate <=> Chorismate + Orthophosphate (R01714, EC 4.2.3.5). Catalysed by chorismate synthase: aroC (GM415_16490).

Reaction sequence 3:
1. Chorismate <=> Prephenate (R01715, EC 5.4.99.5). Catalysed by chorismate mutase / prephenate dehydratase: pheA (GM415_01305); chorismate mutase / prephenate dehydrogenase: GM415_01315.
2. Prephenate => Phenylpyruvate. Prephenate <=> Phenylpyruvate + H2O + CO2 (R01373, EC 4.2.1.51). Catalysed by chorismate mutase / prephenate dehydratase: pheA.
3. Phenylpyruvate <=> L-Phenylalanine. L-Phenylalanine + 2-Oxoglutarate <=> Phenylpyruvate + L-Glutamate (R00694, EC 2.6.1.1, 2.6.1.9). Catalysed by aspartate aminotransferase: GM415_06745; histidinol-phosphate aminotransferase: hisC (GM415_07140), GM415_17615; aspartate aminotransferase: GM415_10565.

Reaction sequence 4:
1. Chorismate <=> Prephenate. Reaction R01715 (pheA, GM415_01315), as in step 1 of reaction sequence 3.
2. Prephenate <=> 3-(4-Hydroxyphenyl)pyruvate. Prephenate + NAD+ <=> 3-(4-Hydroxyphenyl)pyruvate + CO2 + NADH + H+ (R01728, EC 1.3.1.12). Catalysed by chorismate mutase / prephenate dehydrogenase: GM415_01315.
3. 3-(4-Hydroxyphenyl)pyruvate <=> L-Tyrosine. L-Tyrosine + 2-Oxoglutarate <=> 3-(4-Hydroxyphenyl)pyruvate + L-Glutamate (R00734, EC 2.6.1.1, 2.6.1.9). Catalysed by aspartate aminotransferase: GM415_06745; histidinol-phosphate aminotransferase: hisC, GM415_17615; aspartate aminotransferase: GM415_10565.

Further reactions:
L-Arogenate => L-Phenylalanine. L-Arogenate <=> L-Phenylalanine + H2O + CO2 (R00691, EC 4.2.1.51). Catalysed by chorismate mutase / prephenate dehydratase: pheA.
Indoleglycerol phosphate <=> Indole. Indoleglycerol phosphate <=> Indole + D-Glyceraldehyde 3-phosphate (R02340, EC 4.2.1.20). Catalysed by tryptophan synthase alpha chain: GM415_01350; tryptophan synthase beta chain: trpB; tryptophan synthase beta chain: GM415_00890.
Indole => L-Tryptophan. L-Serine + Indole <=> L-Tryptophan + H2O (R00674, EC 4.2.1.20). Catalysed by tryptophan synthase alpha chain: GM415_01350; tryptophan synthase beta chain: trpB; tryptophan synthase beta chain: GM415_00890.
6-Deoxy-5-ketofructose 1-phosphate + L-Aspartate 4-semialdehyde => 2-Amino-3,7-dideoxy-D-threo-hept-6-ulosonic acid. L-Aspartate 4-semialdehyde + 6-Deoxy-5-ketofructose 1-phosphate <=> 2-Amino-3,7-dideoxy-D-threo-hept-6-ulosonic acid + Hydroxypyruvaldehyde phosphate (R08568, EC 2.2.1.10). Catalysed by fructose-bisphosphate aldolase / 2-amino-3,7-dideoxy-D-threo-hept-6-ulosonate synthase: GM415_01295, GM415_12265.
2-Amino-3,7-dideoxy-D-threo-hept-6-ulosonic acid => 3-Dehydroquinate. 2-Amino-3,7-dideoxy-D-threo-hept-6-ulosonic acid + H2O + NAD+ <=> 3-Dehydroquinate + Ammonia + NADH + H+ (R08569, EC 1.4.1.24). Catalysed by 3-dehydroquinate synthase II: GM415_01300.

Name of this pathway: Phenylalanine, tyrosine and tryptophan biosynthesis - Pseudodesulfovibrio cashew
KEGG pathway psel00400
Class: Metabolism > Amino acid metabolism

Modules complete in this genome:
Tryptophan biosynthesis, chorismate => tryptophan (M00023)
